1,6-anhydro-N-acetylmuramate degradation in Thiemannella venezuelensis

Class: Amino-sugar metabolism. Proteins placed by automatic annotation (unreviewed entries).

Member: anhydro-N-acetylmuramic acid kinase (EC 2.7.1.170). Genes: anmK (FHS22_005237, A0A841DFB3)
  1,6-anhydro-N-acetyl-beta-muramate + ATP + H2O = N-acetyl-D-muramate 6-phosphate + ADP + H(+) [RHEA:24952]
